One subsystem of EMBL GEMs Saccharibacter floricola DSM 15669, a genome-scale metabolic model of Saccharibacter floricola DSM 15669: 4 reactions.
The model file names no subsystems; reactions are grouped by the subsystem or pathway that their identifiers have in BiGG, VMH, KEGG or MetaCyc, so a group may be only a fragment of its pathway.

- ATP + 9 CoA + 7 FAD + 8 H2O + 8 NAD+ + Octadecenoate (n-C18:1) → 9 Acetyl-CoA + AMP + 7 FADH2 + 8 H+ + 8 NADH + Diphosphate in the cytosol. FAO10, no gene assigned.
- H2O + Phosphatidyl 1D myo inositol → 1,2-Diacyl-sn-glycerol (dihexadecanoyl, n-C16:0) + H+ + 1D-myo-Inositol 1-phosphate in the cytosol. PLCD, no gene assigned.
- H2O + Phosphatidylethanolamine (dioctadecanoyl, n-C18:0) → 2-Acyl-sn-glycero-3-phosphoethanolamine (n-C18:0) + H+ + Octadecanoate (n-C18:0) in the cytosol. PLIPA1E180 (EC 3.1.1.32), no gene assigned.
- 3 H+ + Malonyl-CoA + 2 NADPH + Octadecanoate (n-C18:0) → CO2 + CoA + H2O + 2 NADP+ + Arachidic acid in the cytosol. FAS200, no gene assigned.

Subsystem: Fatty Acid Metabolism